Organism: Actinobacillus porcitonsillarum. Proteins placed by automatic annotation (unreviewed entries).

Sub-pathway: acetyl-CoA from acetate
Step 1 of 2: acetate kinase (EC 2.7.2.1). Genes: ackA (DDU33_08350, A0A2U8FKQ0)
  acetate + ATP = acetyl phosphate + ADP [RHEA:11352]
Step 2 of 2: phosphate acetyltransferase (EC 2.3.1.8). Genes: DDU33_08345 (A0A2U8FLX9)
  acetyl-CoA + phosphate = acetyl phosphate + CoA [RHEA:19521]

Pathway: acetyl-CoA biosynthesis (metabolic intermediate biosynthesis) in Actinobacillus porcitonsillarum.
